Pathway: Pantothenate and CoA biosynthesis - Branchiostoma floridae (Florida lancelet)
KEGG pathway bfo00770
Organism: Branchiostoma floridae (Florida lancelet) (Eukaryotes > Animals > other Chordates > Cephalochordates)
Derived from the reference map by orthology, which does not show that the pathway is active here.
Class: Metabolism > Metabolism of cofactors and vitamins

Coenzyme A biosynthesis, pantothenate => CoA (module M00120, complete in this genome)
(1) Pantothenate => D-4'-Phosphopantothenate. ATP + Pantothenate <=> ADP + D-4'-Phosphopantothenate (R03018, EC 2.7.1.33). Catalysed by type II pantothenate kinase: 118414442.
(2) D-4'-Phosphopantothenate => (R)-4'-Phosphopantothenoyl-L-cysteine. ATP + D-4'-Phosphopantothenate + L-Cysteine <=> AMP + Diphosphate + (R)-4'-Phosphopantothenoyl-L-cysteine (R04230, EC 6.3.2.51). Catalysed by phosphopantothenate---cysteine ligase (ATP): 118432735.
(3) (R)-4'-Phosphopantothenoyl-L-cysteine => Pantetheine 4'-phosphate. (R)-4'-Phosphopantothenoyl-L-cysteine <=> Pantetheine 4'-phosphate + CO2 (R03269, EC 4.1.1.36). Catalysed by phosphopantothenoylcysteine decarboxylase: 118424418.
(4) Pantetheine 4'-phosphate <=> Dephospho-CoA. ATP + Pantetheine 4'-phosphate <=> Diphosphate + Dephospho-CoA (R03035, EC 2.7.7.3). Catalysed by phosphopantetheine adenylyltransferase / dephospho-CoA kinase: 118424050.
(5) Dephospho-CoA => CoA. ATP + Dephospho-CoA <=> ADP + CoA (R00130, EC 2.7.1.24). Catalysed by dephospho-CoA kinase: 118424366; phosphopantetheine adenylyltransferase / dephospho-CoA kinase: 118424050.

Pyrimidine degradation, uracil => beta-alanine, thymine => 3-aminoisobutanoate (module M00046, complete in this genome)
(1) Uracil <=> 5,6-Dihydrouracil. 5,6-Dihydrouracil + NADP+ <=> Uracil + NADPH + H+ (R00978, EC 1.3.1.2). Catalysed by dihydropyrimidine dehydrogenase (NADP+): 118431860.
(2) 5,6-Dihydrouracil => 3-Ureidopropionate. 5,6-Dihydrouracil + H2O <=> 3-Ureidopropionate (R02269, EC 3.5.2.2). Catalysed by dihydropyrimidinase: 118405125, 118415008, 118421926.
(3) 3-Ureidopropionate => beta-Alanine. 3-Ureidopropionate + H2O <=> beta-Alanine + CO2 + Ammonia (R00905, EC 3.5.1.6). Catalysed by beta-ureidopropionase: 118425999.
(4) New starting compound: Thymine => (R)-5,6-Dihydrothymine. (R)-5,6-Dihydrothymine + NADP+ <=> Thymine + NADPH + H+ (R01415, EC 1.3.1.2). Catalysed by dihydropyrimidine dehydrogenase (NADP+): 118431860.
(5) (R)-5,6-Dihydrothymine => (R)-3-Ureidoisobutyrate. (R)-5,6-Dihydrothymine + H2O <=> (R)-3-Ureidoisobutyrate (R03055, EC 3.5.2.2). Catalysed by dihydropyrimidinase: 118405125, 118415008, 118421926.
(6) (R)-3-Ureidoisobutyrate => (R)-3-Amino-2-methylpropanoate. (R)-3-Ureidoisobutyrate + H2O <=> (R)-3-Amino-2-methylpropanoate + CO2 + Ammonia (R04666, EC 3.5.1.6). Catalysed by beta-ureidopropionase: 118425999.

Further reactions
  L-Valine <=> 3-Methyl-2-oxobutanoic acid. L-Valine + 2-Oxoglutarate <=> 3-Methyl-2-oxobutanoic acid + L-Glutamate (R01214, EC 2.6.1.42). Catalysed by branched-chain amino acid aminotransferase: 118413145.
  L-Aspartate => beta-Alanine. L-Aspartate <=> beta-Alanine + CO2 (R00489, EC 4.1.1.11). Catalysed by sulfinoalanine decarboxylase / aspartate 1-decarboxylase: 118428087, 118432702.
  3-Aminopropanal => beta-Alanine. 3-Aminopropanal + NAD+ + H2O <=> beta-Alanine + NADH + H+ (R00904, EC 1.2.1.3). Catalysed by aldehyde dehydrogenase (NAD+): 118406638, 118425787, 118426095.
  Pantetheine 4'-phosphate <=> Dephospho-CoA. Dephospho-CoA + H2O <=> Pantetheine 4'-phosphate + AMP (R03036, EC 3.6.1.9). Catalysed by ectonucleotide pyrophosphatase/phosphodiesterase family member 1/3: 118410112, 118413328.
  CoA + Apo-[acyl-carrier protein] => Acyl-carrier protein + Adenosine 3',5'-bisphosphate. CoA + Apo-[acyl-carrier protein] <=> Adenosine 3',5'-bisphosphate + Acyl-carrier protein (R01625, EC 2.7.8.-). Catalysed by 4'-phosphopantetheinyl transferase: 118419058.
  Pantetheine => Pantetheine 4'-phosphate. ATP + Pantetheine <=> ADP + Pantetheine 4'-phosphate (R02971, EC 2.7.1.33). Catalysed by type II pantothenate kinase: 118414442.
  Pantetheine => Pantothenate. Pantetheine + H2O <=> Pantothenate + Cysteamine (R02973, EC 3.5.1.92). Catalysed by pantetheine hydrolase: 118406135.
  N-((R)-Pantothenoyl)-L-cysteine => (R)-4'-Phosphopantothenoyl-L-cysteine. ATP + N-((R)-Pantothenoyl)-L-cysteine <=> ADP + (R)-4'-Phosphopantothenoyl-L-cysteine (R04391, EC 2.7.1.33). Catalysed by type II pantothenate kinase: 118414442.

Compounds on the reference map, across all species
CoA; Pyruvate; L-Aspartate; Adenosine 3',5'-bisphosphate; L-Cysteine; beta-Alanine; Uracil; 3-Methyl-2-oxobutanoic acid; L-Valine; Acyl-carrier protein; 5,6-Dihydrouracil; (R)-Pantoate; Spermine; Pantetheine; Pantothenate; Dephospho-CoA; 2-Dehydropantoate; (R)-4-Dehydropantoate; (R)-3,3-Dimethylmalate; Pantetheine 4'-phosphate; 3-Ureidopropionate; D-4'-Phosphopantothenate; Apo-[acyl-carrier protein]; N-((R)-Pantothenoyl)-L-cysteine; (R)-2,3-Dihydroxy-3-methylbutanoate; (R)-4'-Phosphopantothenoyl-L-cysteine; 3-Aminopropanal; Pantothenol; (S)-2-Acetolactate; (R)-4-Phosphopantoate

Modules complete in this genome
  Pyrimidine degradation, uracil => beta-alanine, thymine => 3-aminoisobutanoate (M00046)
  Coenzyme A biosynthesis, pantothenate => CoA (M00120)

Related pathways
  Glycolysis / Gluconeogenesis; Pyrimidine metabolism; Alanine, aspartate and glutamate metabolism; Cysteine and methionine metabolism; Arginine and proline metabolism; beta-Alanine metabolism; Propanoate metabolism
